Protein glycosylation in Zhihengliuella halotolerans

Class: Protein modification. Proteins placed by automatic annotation (unreviewed entries).

Other members. Genes: EV380_1666 (A0A4Q8AD21)
